MapMan bin: Photosynthesis > photophosphorylation > chlororespiration > NADH dehydrogenase-like (NDH) complex > lumen subcomplex L
Species: Sequoiadendron giganteum
Database: MapMan bin assignment (PLAZA 5.0)
Identifier: 1.1.8.1.4
Parent bin: Photosynthesis > photophosphorylation > chlororespiration > NADH dehydrogenase-like (NDH) complex
Child terms with annotated genes: Photosynthesis > photophosphorylation > chlororespiration > NADH dehydrogenase-like (NDH) complex > lumen subcomplex L > component PnsL1 (1)

Photosynthesis > photophosphorylation > chlororespiration > NADH dehydrogenase-like (NDH) complex > lumen subcomplex L > component PnsL1 (1):
SEGI_20505
